RNA processing > mRNA silencing > transacting siRNA pathway > regulatory protein (CLSY3/4)
Beta vulgaris subsp. vulgaris, MapMan bin assignment (MapMan store resource 534)

Identifier: 16.5.1.2
Parent bin: RNA processing > mRNA silencing > transacting siRNA pathway

Genes assigned to this bin (2):
- bv5_124950_xnwy
- bv5_124940_kzus
